Selenocysteinyl-tRNA(Sec) biosynthesis in Vibrio navarrensis

Class: Aminoacyl-tRNA biosynthesis. Proteins placed by automatic annotation (unreviewed entries).

Sub-pathway: L-seryl-tRNA(Sec) from L-serine and tRNA(Sec)
Step 1 of 1: serine--tRNA ligase (EC 6.1.1.11). Genes: serS (EA26_15920, A0A099LKM5)
  tRNA(Sec) + L-serine + ATP = L-seryl-tRNA(Sec) + AMP + diphosphate + H(+) [RHEA:42580]
  tRNA(Ser) + L-serine + ATP = L-seryl-tRNA(Ser) + AMP + diphosphate + H(+) [RHEA:12292]
